Organism: Discoplastis spathirhyncha. Proteins placed by automatic annotation (unreviewed entries).

Member: phosphoribulokinase (EC 2.7.1.19). Genes: A0A0S3ITZ1
  D-ribulose 5-phosphate + ATP = D-ribulose 1,5-bisphosphate + ADP + H(+) [RHEA:19365]

Pathway: Calvin cycle (carbohydrate biosynthesis) in Discoplastis spathirhyncha.
